Halobacterium hubeiense JI20-1

Carbohydrate-active enzymes of this genome, by CAZy family (locus or protein name [GenBank protein]).
Taxonomy ID: 1407499
Lineage: cellular organisms; Archaea; Methanobacteriati; Methanobacteriota; Stenosarchaea group; Halobacteria; Halobacteriales; Halobacteriaceae; Halobacterium
Glycoside Hydrolases (GH) in 5 proteins; GlycosylTransferases (GT) in 17 proteins

GH3
  Hhub_1804 [CQH52072.1]
  Hhub_4033 [CQH63296.1]
GH15
  Hhub_1125 (SgA) [CQH45325.1]
GH51
  Hhub_4022 (XsA) [CQH63252.1]
GH93
  neuraminidase [CQH63266.1]
GT2
  Hhub_1443 [CQH48634.1]
  Hhub_1462 (AglD) [CQH48833.1]
  Hhub_3357 [CQH61054.1]
  Hhub_2259 (AglJ) [CQH55623.1]
  Hhub_2260 [CQH55629.1]
  Hhub_1175 (Agl6) [CQH45884.1]
  Hhub_2097 [CQH54530.1]
GT4
  Hhub_2261 [CQH55635.1]
  Hhub_1172 [CQH45848.1]
  Hhub_1704 [CQH51187.1]
  Hhub_1577 [CQH49947.1]
  Hhub_1703 [CQH51180.1]
  Hhub_1170 [CQH45820.1]
  Hhub_2268 [CQH55679.1]
GT66
  Hhub_2271 (AglB) [CQH55702.1]
GT75
  Hhub_2104 [CQH54592.1]
GT81
  Hhub_1426 [CQH48505.1]